L-arginine biosynthesis in Novosphingobium flavum

Class: Amino-acid biosynthesis. Proteins placed by automatic annotation (unreviewed entries).

Sub-pathway: N(2)-acetyl-L-ornithine from L-glutamate
Step 1 of 4: amino-acid N-acetyltransferase (EC 2.3.1.1); glutamate N-acetyltransferase (EC 2.3.1.35). Genes: argJ (H7F51_01305, A0A7X1FNU5)
  L-glutamate + acetyl-CoA = N-acetyl-L-glutamate + CoA + H(+) [RHEA:24292]
  N(2)-acetyl-L-ornithine + L-glutamate = N-acetyl-L-glutamate + L-ornithine [RHEA:15349]
Step 2 of 4: acetylglutamate kinase (EC 2.7.2.8). Genes: argB (H7F51_14745, A0A7X1FTM9)
  N-acetyl-L-glutamate + ATP = N-acetyl-L-glutamyl 5-phosphate + ADP [RHEA:14629]
Step 3 of 4: N-acetyl-gamma-glutamyl-phosphate reductase (EC 1.2.1.38). Genes: argC (H7F51_00340, A0A7X1KJY5)
  N-acetyl-L-glutamate 5-semialdehyde + phosphate + NADP(+) = N-acetyl-L-glutamyl 5-phosphate + NADPH + H(+) [RHEA:21588]

Sub-pathway: carbamoyl phosphate from bicarbonate
Step 1 of 1: carbamoyl-phosphate synthase (glutamine-hydrolyzing) (EC 6.3.5.5). Genes: carA (H7F51_04450, A0A7X1FPT3)
  hydrogencarbonate + L-glutamine + 2 ATP + H2O = carbamoyl phosphate + L-glutamate + 2 ADP + phosphate + 2 H(+) [RHEA:18633]
  L-glutamine + H2O = L-glutamate + NH4(+) [RHEA:15889]
Step 1 of 1: carbamoyl-phosphate synthase (glutamine-hydrolyzing) (EC 6.3.5.5); carbamoyl-phosphate synthase (ammonia) (EC 6.3.4.16). Genes: carB (H7F51_04445, A0A7X1FQ40)
  hydrogencarbonate + L-glutamine + 2 ATP + H2O = carbamoyl phosphate + L-glutamate + 2 ADP + phosphate + 2 H(+) [RHEA:18633]
  hydrogencarbonate + NH4(+) + 2 ATP = carbamoyl phosphate + 2 ADP + phosphate + 2 H(+) [RHEA:18029]

Sub-pathway: L-arginine from L-ornithine and carbamoyl phosphate
Step 2 of 3: argininosuccinate synthase (EC 6.3.4.5). Genes: argG (H7F51_13390, A0A7X1FT88)
  L-citrulline + L-aspartate + ATP = 2-(N(omega)-L-arginino)succinate + AMP + diphosphate + H(+) [RHEA:10932]
Step 3 of 3: argininosuccinate lyase (EC 4.3.2.1). Genes: argH (H7F51_09610, A0A7X1FRS5)
  2-(N(omega)-L-arginino)succinate = fumarate + L-arginine [RHEA:24020]
